Riboflavin/FAD biosynthesis in Maioricimonas rarisocia Mal4

Genome GCF_007747795.1 (Planctomycetota); 8 of 12 orthologous groups present.

- ribA, GTP cyclohydrolase II (COG0807; EC 3.5.4.25): Mal4_RS17345 (WP_145370439.1, 425 aa)
  GTP + 4 H2O = 2,5-diamino-6-hydroxy-4-(5-phosphoribosylamino)-pyrimidine + formate + 2 phosphate + 3 H(+)
- ArfB, 2-amino-5-formylamino-6-ribosylaminopyrimidin-4-one 5'-monophosphate deformylase (COG1402; EC 3.5.1.102): Mal4_RS08495 (WP_145368280.1, 247 aa), Mal4_RS23385 (WP_145371752.1, 294 aa)
  2-amino-5-formylamino-6-(5-phospho-D-ribosylamino)pyrimidin-4(3H)-one + H2O = 2,5-diamino-6-(1-D-ribosylamino)pyrimidin-4(3H)-one 5'-phosphate + formate + H(+)
- RibD1, Diaminohydroxyphosphoribosylaminopyrimidine deaminase (COG0117; EC 3.5.4.26): Mal4_RS03370 (WP_145367072.1, 374 aa)
  2,5-diamino-6-hydroxy-4-(5-phosphoribosylamino)-pyrimidine + H2O + H(+) = 5-amino-6-(5-phospho-D-ribosylamino)uracil + NH4(+)
- RibD2, 5-amino-6-(5-phosphoribosylamino)uracil reductase (COG1985; EC 1.1.1.193): Mal4_RS03370 (WP_145367072.1, 374 aa)
  5-amino-6-(5-phospho-D-ribitylamino)uracil + NADP(+) = 5-amino-6-(5-phospho-D-ribosylamino)uracil + NADPH + H(+)
- RibB, 3,4-dihydroxy-2-butanone 4-phosphate synthase (COG0108; EC 4.1.99.12): Mal4_RS17345 (WP_145370439.1, 425 aa)
  D-ribulose 5-phosphate = (2S)-2-hydroxy-3-oxobutyl phosphate + formate + H(+)
- RibE, 6,7-dimethyl-8-ribityllumazine synthase (COG0054; EC 2.5.1.78): Mal4_RS06935 (WP_145367860.1, 164 aa)
  (2S)-2-hydroxy-3-oxobutyl phosphate + 5-amino-6-(D-ribitylamino)uracil = 6,7-dimethyl-8-(1-D-ribityl)lumazine + phosphate + 2 H2O + H(+)
- RibC, Riboflavin synthase (COG0307; EC 2.5.1.9): Mal4_RS12575 (WP_145369574.1, 216 aa)
  2 6,7-dimethyl-8-(1-D-ribityl)lumazine + H(+) = 5-amino-6-(D-ribitylamino)uracil + riboflavin
- RibF1, FAD synthase (COG0196; EC 2.7.7.2): Mal4_RS17605 (WP_145370490.1, 312 aa)
  FMN + ATP + H(+) = FAD + diphosphate
Not found in this genome: gch3 (COG2429), RibCA (COG1731), RifK (COG1339), RibL (COG0615)
